Cell cycle organisation > germline development > male germ cell division > transcription factor (DUO1)
Lotus japonicus, MapMan bin assignment (PLAZA 5.0)

Identifier: 13.7.1.1
Parent bin: Cell cycle organisation > germline development > male germ cell division

Genes assigned to this bin (2):
- Lj3g0008153
- Lj3g0015978
